Glutathione metabolism - Cutibacterium avidum
KEGG pathway pra00480
Organism: Cutibacterium avidum (Prokaryotes > Bacteria > Actinomycetota > Cutibacterium)
The steps and any description are KEGG's general ones. This genome's genes are matched to them by orthology.
Class: Metabolism > Metabolism of other amino acids

Reactions
  5-Oxoproline => L-Glutamate. ATP + 5-Oxoproline + 2 H2O <=> ADP + Orthophosphate + L-Glutamate (R00251, EC 3.5.2.9). Catalysed by 5-oxoprolinase (ATP-hydrolysing) subunit A: PALO_09115.
  Cys-Gly => Glycine + L-Cysteine. Cys-Gly + H2O <=> L-Cysteine + Glycine (R00899, EC 3.4.11.1, 3.4.11.2). Catalysed by leucyl aminopeptidase: PALO_07340; aminopeptidase N: PALO_01125, PALO_03040.
  R-S-Cysteinylglycine => S-Substituted L-cysteine + Glycine. R-S-Cysteinylglycine + H2O <=> S-Substituted L-cysteine + Glycine (R04951, EC 3.4.11.1, 3.4.11.2). Catalysed by leucyl aminopeptidase: PALO_07340; aminopeptidase N: PALO_01125, PALO_03040.
  NADP+ => NADPH. Isocitrate + NADP+ <=> 2-Oxoglutarate + CO2 + NADPH + H+ (R00267, EC 1.1.1.42). Catalysed by isocitrate dehydrogenase: PALO_02270.
  NADP+ => NADPH. 6-Phospho-D-gluconate + NADP+ <=> D-Ribulose 5-phosphate + CO2 + NADPH + H+ (R01528, EC 1.1.1.44). Catalysed by 6-phosphogluconate dehydrogenase: PALO_03025.
  NADP+ => NADPH. beta-D-Glucose 6-phosphate + NADP+ <=> D-Glucono-1,5-lactone 6-phosphate + NADPH + H+ (R02736, EC 1.1.1.363, 1.1.1.49). Catalysed by glucose-6-phosphate 1-dehydrogenase: PALO_03170.

Compounds on the reference map, across all species
NADPH; NADP+; Acetyl-CoA; L-Glutamate; Glycine; Glutathione; Ascorbate; L-Ornithine; L-Cysteine; Glutathione disulfide; Putrescine; L-Amino acid; Spermidine; gamma-L-Glutamyl-L-cysteine; Spermine; RX; Cys-Gly; Cadaverine; 5-Oxoproline; Trypanothione; R-S-Glutathione; Trypanothione disulfide; Bis-gamma-glutamylcystine; (5-L-Glutamyl)-L-amino acid; Dehydroascorbate; S-Substituted L-cysteine; S-Substituted N-acetyl-L-cysteine; R-S-Cysteinylglycine; Glutathionylspermidine; Glutathionylspermine; Bis(glutathionyl)spermine; Bis(glutathionyl)spermine disulfide; Aminopropylcadaverine; Glutathionylaminopropylcadaverine; Homotrypanothione; Homotrypanothione disulfide; Tryparedoxin; Tryparedoxin disulfide

Related pathways
  Arginine biosynthesis; Alanine, aspartate and glutamate metabolism; Cysteine and methionine metabolism; Taurine and hypotaurine metabolism; Cyanoamino acid metabolism
